A KEGG organism pathway
Organism: Maribacter sp. HTCC2170 (Prokaryotes > Bacteria > Bacteroidota > Maribacter)
Projected from a reference pathway through KEGG orthologs, so not all of it need apply to this organism.

[Genes]
FB2170_14738: probable peptidase [K08641; EC 3.4.13.22]
FB2170_16361: D-alanylalanine synthetase [K01921; EC 6.3.2.4]
FB2170_06335: alanine racemase [K01775; EC 5.1.1.1]
FB2170_17396: UDP-N-acetylmuramoylalanyl-D-glutamyl-2,6-diaminopimelate-D-alanyl-D-alanyl ligase [K01929; EC 6.3.2.10]
FB2170_16936: phospho-N-acetylmuramoyl-pentapeptide-transferase [K01000; EC 2.7.8.13]
FB2170_16921: N-acetylglucosaminyl transferase [K02563; EC 2.4.1.227]

This pathway is Vancomycin resistance - Maribacter sp. HTCC2170.
KEGG pathway fbc01502
Class: Human Diseases > Drug resistance: antimicrobial
